CTP biosynthesis via de novo pathway in Sinorhizobium glycinis

Class: Pyrimidine metabolism. Proteins placed by automatic annotation (unreviewed entries).

Sub-pathway: UDP from UMP (UMPK route)
Step 1 of 1: UMP kinase (EC 2.7.4.22). Genes: pyrH (AU381_24445, A0A178XIP3)
  UMP + ATP = UDP + ADP [RHEA:24400]

Sub-pathway: CTP from UDP
Step 2 of 2: CTP synthase (glutamine hydrolyzing) (EC 6.3.4.2). Genes: pyrG (AU381_24165, A0A178XGQ7)
  UTP + L-glutamine + ATP + H2O = CTP + L-glutamate + ADP + phosphate + 2 H(+) [RHEA:26426]
  L-glutamine + H2O = L-glutamate + NH4(+) [RHEA:15889]
  UTP + NH4(+) + ATP = CTP + ADP + phosphate + 2 H(+) [RHEA:16597]
